ADP-L-glycero-beta-D-manno-heptose biosynthesis in Ferrimonas balearica DSM 9799

Class: Nucleotide-sugar biosynthesis. Proteins placed by automatic annotation (unreviewed entries).

Sub-pathway: ADP-L-glycero-beta-D-manno-heptose from D-glycero-beta-D-manno-heptose 7-phosphate
Step 1 of 4: D-glycero-beta-D-manno-heptose-7-phosphate kinase (EC 2.7.1.167); D-glycero-beta-D-manno-heptose 1-phosphate adenylyltransferase (EC 2.7.7.70). Genes: hldE (Fbal_0559, E1SQG1)
  D-glycero-beta-D-manno-heptose 7-phosphate + ATP = D-glycero-beta-D-manno-heptose 1,7-bisphosphate + ADP + H(+) [RHEA:27473]
  D-glycero-beta-D-manno-heptose 1-phosphate + ATP + H(+) = ADP-D-glycero-beta-D-manno-heptose + diphosphate [RHEA:27465]
